Chorismate biosynthesis in Pseudonocardia hierapolitana

Class: Metabolic intermediate biosynthesis. Proteins placed by automatic annotation (unreviewed entries).

Sub-pathway: chorismate from D-erythrose 4-phosphate and phosphoenolpyruvate
Step 1 of 7: 3-deoxy-7-phosphoheptulonate synthase (EC 2.5.1.54). Genes: FHX44_117 (A0A561SGY7), FHX44_112305 (A0A561SNI8)
  D-erythrose 4-phosphate + phosphoenolpyruvate + H2O = 7-phospho-2-dehydro-3-deoxy-D-arabino-heptonate + phosphate [RHEA:14717]
Step 2 of 7: 3-dehydroquinate synthase (EC 4.2.3.4). Genes: aroB (FHX44_116945, A0A561T1M0)
  7-phospho-2-dehydro-3-deoxy-D-arabino-heptonate = 3-dehydroquinate + phosphate [RHEA:21968]
Step 3 of 7: 3-dehydroquinate dehydratase (EC 4.2.1.10). Genes: aroQ (FHX44_116946, A0A561T1K9)
  3-dehydroquinate = 3-dehydroshikimate + H2O [RHEA:21096]
Step 4 of 7: shikimate dehydrogenase (NADP(+)) (EC 1.1.1.25). Genes: aroE (FHX44_115437, A0A561SXB7)
  shikimate + NADP(+) = 3-dehydroshikimate + NADPH + H(+) [RHEA:17737]
Step 5 of 7: shikimate kinase (EC 2.7.1.71). Genes: aroK (FHX44_116944, A0A561T1L1)
  shikimate + ATP = 3-phosphoshikimate + ADP + H(+) [RHEA:13121]
Step 6 of 7: 3-phosphoshikimate 1-carboxyvinyltransferase (EC 2.5.1.19). Genes: aroA (FHX44_114556, A0A561SUT6)
  3-phosphoshikimate + phosphoenolpyruvate = 5-O-(1-carboxyvinyl)-3-phosphoshikimate + phosphate [RHEA:21256]
Step 7 of 7: chorismate synthase (EC 4.2.3.5). Genes: aroC (FHX44_116942, A0A561T1L0)
  5-O-(1-carboxyvinyl)-3-phosphoshikimate = chorismate + phosphate [RHEA:21020]
